Organism: Brassica rapa
Source: MapMan bin assignment (PLAZA 5.0)

Genes assigned to this bin (1):
- BraA10t44297Z

MapMan bin: Cell cycle organisation > DNA replication > telomere replication > telomerase ribonucleoprotein complex > reverse transcriptase protein component TERT
Identifier: 13.2.5.1.1
Parent bin: Cell cycle organisation > DNA replication > telomere replication > telomerase ribonucleoprotein complex
